Cellular respiration > oxidative phosphorylation > NADH dehydrogenase complex > non-core modules > beta subcomplex > component NDUFB8
Lonicera japonica, MapMan bin assignment (PLAZA 5.0)

Identifier: 2.4.1.4.2.6
Parent bin: Cellular respiration > oxidative phosphorylation > NADH dehydrogenase complex > non-core modules > beta subcomplex

Genes assigned to this bin (1):
- Lj2C215G2
